CMP-KDO biosynthesis II (from D-arabinose 5-phosphate)

Organism: Yersinia pestis CO92
Source: YPES214092Cyc 21.5 (computationally predicted pathway/genome database)

Reaction steps:
1. D-arabinose 5-phosphate + H2O + phosphoenolpyruvate => 3-deoxy-D-manno-octulosonate 8-phosphate + phosphate (EC 2.5.1.55; KDO-8PSYNTH-RXN)
   enzyme: 2-dehydro-3-deoxyphosphooctonate aldolase, encoded by kdsA (YPO2021)
2. 3-deoxy-D-manno-octulosonate 8-phosphate + H2O => 3-deoxy-D-manno-octulosonate + phosphate (EC 3.1.3.45; KDO-8PPHOSPHAT-RXN)
   enzyme: 3-deoxy-D-manno-octulosonate 8-phosphate phosphatase, encoded by YPO3578
3. 3-deoxy-D-manno-octulosonate + CTP => CMP-3-deoxy-D-manno-octulosonate + diphosphate (EC 2.7.7.38; CPM-KDOSYNTH-RXN)
   enzyme: 3-deoxy-manno-octulosonate cytidylyltransferase, encoded by kdsB (YPO1400)

Genes (3): kdsA, kdsC, kdsB

Identifier: PWY-5111
Synonyms: CMP-3-deoxy-D-manno-octulosonate biosynthesis
Pathway class: CMP-3-deoxy-D-manno-octulosonate Biosynthesis; CMP-sugar Biosynthesis
Evidence: computational
